One subsystem of AGORA2 Enterococcus flavescens ERR2221217, a genome-scale metabolic model of Enterococcus flavescens ERR2221217, version 2.01: 46 reactions and 24 genes.

1. CDP-glycerol polyglycerophosphate glycerophosphotransferase
   N-Acetyl-beta-D-mannosaminyl-1,4-N-acetyl-D- glucosaminyldiphosphoundecaprenol + 45 CDPglycerol <=> 45 CMP + 45 H+ + Prenol-45n teichoic acid  (cytosol)
   Genes: ERR2221217.contigs.RAST.CDS.2102 and unknown gene

2. D-alanine-polyphosphoribitol ligase
   45 D-alanine + 45 ATP + Prenol-45n teichoic acid => 45 AMP + 45 H2O + 45 Diphosphate + Prenol-45n teichoic acid-alanine substituted  (cytosol)
   Genes: ERR2221217.contigs.RAST.CDS.163 and ERR2221217.contigs.RAST.CDS.165 and ERR2221217.contigs.RAST.CDS.164 and ERR2221217.contigs.RAST.CDS.166

3. Teichoic acid D-alanine substituted export
   Peptidoglycan polymer (n-1 subunits) + Prenol-45n teichoic acid-alanine substituted <=> glycerol teichoic acid (n=45), linked, D-ala substituted + Undecaprenyl phosphate  (cytosol)
   Genes: (ERR2221217.contigs.RAST.CDS.2121 or ERR2221217.contigs.RAST.CDS.2211) and ERR2221217.contigs.RAST.CDS.2122

4. UDP-N-acetylglucosamine:undecaprenylphosphate N-acetylglucosamine -1-phosphate transferase, EC 2.7.8.33
   UDP-N-acetyl-alpha-D-glucosamine(2-) + Undecaprenyl phosphate => UMP + Undecaprenyl diphospho N-acetyl-glucosamine  (cytosol)
   Genes: ERR2221217.contigs.RAST.CDS.1079

5. Minor teichoic acid synthesis (n=30)
   H2O + 30 UDP-N-acetyl-D-galactosamine(2-) + 30 UDPglucose <=> minor teichoic acid (acetylgalactosamine glucose phosphate, n=30) + 30 UDP + 30 UMP  (cytosol)

6. phospho-N-acetylmuramoyl-pentapeptide-transferase (gamma-glutamate), EC 2.7.8.13
   UDP-N-acetylmuramoyl-L-alanyl-gamma-D-glutamyl-L-lysyl-D-alanyl-D-alanine + Undecaprenyl phosphate => Undecaprenyl-diphospho-N-acetylmuramoyl-L-alanyl-gamma-D-glutamyl-L-lysyl-D-alanyl-D-alanine + UMP  (cytosol)
   Genes: ERR2221217.contigs.RAST.CDS.1049

7. UDP-N-acetylglucosamine-N-acetylmuramyl-(pentapeptide)pyrophosphoryl-undecaprenol N-acetylglucosamine transferase, EC 2.4.1.227
   Undecaprenyl-diphospho-N-acetylmuramoyl-L-alanyl-gamma-D-glutamyl-L-lysyl-D-alanyl-D-alanine + UDP-N-acetyl-alpha-D-glucosamine(2-) => H+ + Undecaprenyl-diphospho-N-acetylmuramoyl-(N-acetylglucosamine)-L-alanyl-gamma-D-glutamyl-L-lysyl-D-alanyl-D-alanine + UDP  (cytosol)
   Genes: ERR2221217.contigs.RAST.CDS.1051

8. glutamine synthetase (uaaGgla), EC 6.3.1.2
   ATP + Ammonium + Undecaprenyl-diphospho-N-acetylmuramoyl-(N-acetylglucosamine)-L-alanyl-gamma-D-glutamyl-L-lysyl-D-alanyl-D-alanine => ADP + H+ + phosphate + Undecaprenyl-diphospho-N-acetylmuramoyl-(N-acetylglucosamine)-L-alanyl-D-isoglutaminyl-L-lysyl-D-alanyl-D-alanine  (cytosol)
   Genes: ERR2221217.contigs.RAST.CDS.2985

9. phospho-N-acetylmuramoyl-pentapeptide-transferase (meso-2,6-diaminopimelate), EC 2.7.8.13
   Undecaprenyl phosphate + UDP-N-acetylmuramoyl-L-alanyl-D-glutamyl-meso-2,6-diaminopimeloyl-D-alanyl-D-alanine => Undecaprenyl-diphospho-N-acetylmuramoyl-L-alanyl-D-glutamyl-meso-2,6-diaminopimeloyl-D-alanyl-D-alanine + UMP  (cytosol)
   Genes: ERR2221217.contigs.RAST.CDS.1049

10. UDP-N-acetylglucosamine-N-acetylmuramyl-(pentapeptide)pyrophosphoryl-undecaprenol N-acetylglucosamine transferase, EC 2.4.1.227
   UDP-N-acetyl-alpha-D-glucosamine(2-) + Undecaprenyl-diphospho-N-acetylmuramoyl-L-alanyl-D-glutamyl-meso-2,6-diaminopimeloyl-D-alanyl-D-alanine => H+ + Undecaprenyl-diphospho-N-acetylmuramoyl-(N-acetylglucosamine)-L-ala-D-glu-meso-2,6-diaminopimeloyl-D-ala-D-ala + UDP  (cytosol)
   Genes: ERR2221217.contigs.RAST.CDS.1051

11. glutamine synthetase (uaagmda), EC 6.3.1.2
   ATP + Ammonium + Undecaprenyl-diphospho-N-acetylmuramoyl-(N-acetylglucosamine)-L-ala-D-glu-meso-2,6-diaminopimeloyl-D-ala-D-ala => ADP + H+ + phosphate + Undecaprenyl-diphospho-N-acetylmuramoyl-(N-acetylglucosamine)-L-alanyl-D-glutaminyl-meso-2,6-diaminopimeloyl-D-alanyl-D-alanine  (cytosol)
   Genes: ERR2221217.contigs.RAST.CDS.2985

12. Peptidoglycan subunit synthesis
   Peptidoglycan polymer (n-1 subunits) + H+ + Undecaprenyl-diphospho-N-acetylmuramoyl-(N-acetylglucosamine)-L-ala-D-glu-meso-2,6-diaminopimeloyl-D-ala-D-ala => Peptidoglycan polymer (n subunits) + CO2 + Undecaprenyl diphosphate  (cytosol)
   Genes: ERR2221217.contigs.RAST.CDS.344 or ERR2221217.contigs.RAST.CDS.1911 or ERR2221217.contigs.RAST.CDS.2690

13. undecaprenyl-diphosphatase, EC 3.6.1.27
   H2O + Undecaprenyl diphosphate => H+ + phosphate + Undecaprenyl phosphate  (cytosol)
   Genes: ERR2221217.contigs.RAST.CDS.2413

14. Teichoic acid glucose substituted export
   Peptidoglycan polymer (n-1 subunits) + Prenol-45n teichoic acid-glucose substituted <=> glycerol teichoic acid (n=45), linked, glucose substituted + Undecaprenyl phosphate  (cytosol)
   Genes: ERR2221217.contigs.RAST.CDS.2122 and (ERR2221217.contigs.RAST.CDS.2121 or ERR2221217.contigs.RAST.CDS.2211)

15. Teichoic acid unsubstituted export
   Peptidoglycan polymer (n-1 subunits) + Prenol-45n teichoic acid <=> glycerol teichoic acid (n=45), linked, unsubstituted + Undecaprenyl phosphate  (cytosol)
   Genes: (ERR2221217.contigs.RAST.CDS.2121 or ERR2221217.contigs.RAST.CDS.2211) and ERR2221217.contigs.RAST.CDS.2122

16. Polyglycerol-phosphate alpha-glucosyltransferase
   Prenol-45n teichoic acid + 45 UDPglucose <=> 45 H+ + Prenol-45n teichoic acid-glucose substituted + 45 UDP  (cytosol)

17. glucosamine-1-phosphate N-acetyltransferase, EC 2.3.1.157
   Acetyl-CoA + D-Glucosamine 1-phosphate => N-Acetyl-D-glucosamine 1-phosphate + CoA + H+  (cytosol)
   Genes: ERR2221217.contigs.RAST.CDS.513 and ERR2221217.contigs.RAST.CDS.513

18. glutamine synthetase (uaaAgld), EC 6.3.1.2
   ATP + Ammonium + Undecaprenyl-diphospho-N-acetylmuramoyl-(N-acetylglucosamine)-L-alanyl-D-glutamyl-L-lysyl-D-alanyl-D-alanine => ADP + H+ + phosphate + Undecaprenyl-diphospho-N-acetylmuramoyl-(N-acetylglucosamine)-L-alanyl-D-glutaminyl-L-lysyl-D-alanyl-D-alanine  (cytosol)
   Genes: ERR2221217.contigs.RAST.CDS.2985

19. Hexadecanoyl(palmitoyl)-glycerol-3-phosphate O-acyltransferase
   Glycerol 3-phosphate + fa6coa,Iso-C16:0 CoA Isohexadecanoyl-CoA <=> 1-hexadecanoyl-sn-glycerol 3-phosphate + CoA  (cytosol)
   Genes: ERR2221217.contigs.RAST.CDS.2157 and ERR2221217.contigs.RAST.CDS.3356

20. phosphoglucosamine mutase, EC 5.4.2.10
   D-Glucosamine 1-phosphate <=> D-Glucosamine 6-phosphate  (cytosol)
   Genes: ERR2221217.contigs.RAST.CDS.887

21. Stearoyl-glycerol-3-phosphate O-acyltransferase
   Glycerol 3-phosphate + Stearoyl-CoA (n-C18:0CoA) => 1-octadecanoyl-sn-glycerol 3-phosphate + CoA  (cytosol)
   Genes: ERR2221217.contigs.RAST.CDS.3356 and ERR2221217.contigs.RAST.CDS.2157

22. Tetradecanoyl-CoA(myristoyl)-glycerol-3-phosphate O-acyltransferase
   Glycerol 3-phosphate + Tetradecanoyl-CoA (n-C14:0CoA) <=> 1-tetradecanoyl-sn-glycerol 3-phosphate + CoA  (cytosol)
   Genes: ERR2221217.contigs.RAST.CDS.2157 and ERR2221217.contigs.RAST.CDS.3356

23. Myristoyl-lipoteichoic acid synthesis n=24 unlinked D-alanine substituted
   24 D-alanine + 24 ATP + Myristoyllipoteichoic acid (n=24), linked, unsubstituted => 24 AMP + 24 H2O + Myristoyllipoteichoic acid (n=24), linked, D-alanine substituted + 24 Diphosphate  (cytosol)
   Genes: ERR2221217.contigs.RAST.CDS.166

24. Palmitoyl-lipoteichoic acid synthesis n=24 unlinked D-alanine substituted
   24 D-alanine + 24 ATP + Palmitoyllipoteichoic acid (n=24), linked, unsubstituted => 24 AMP + 24 H2O + Palmitoyllipoteichoic acid (n=24), linked, D-alanine substituted + 24 Diphosphate  (cytosol)
   Genes: ERR2221217.contigs.RAST.CDS.166

25. Stearoyl-lipoteichoic acid synthesis n=24 unlinked D-alanine substituted
   24 D-alanine + 24 ATP + Stearoyllipoteichoic acid (n=24), linked, unsubstituted => 24 AMP + 24 H2O + 24 Diphosphate + Stearoyllipoteichoic acid (n=24), linked, D-alanine substituted  (cytosol)
   Genes: ERR2221217.contigs.RAST.CDS.166

26. Anteisopentadecanoyl-lipoteichoic acid synthesis n=24 unlinked D-alanine substituted
   Anteisopentadecanoyllipoteichoic acid (n=24), linked, unsubstituted + 24 D-alanine + 24 ATP => Anteisopentadecanoyllipoteichoic acid (n=24), linked, D-alanine substituted + 24 AMP + 24 H2O + 24 Diphosphate  (cytosol)
   Genes: ERR2221217.contigs.RAST.CDS.166

27. Anteisoheptadecanoyl-lipoteichoic acid synthesis n=24 unlinked D-alanine substituted
   Anteisoheptadecanoyllipoteichoic acid (n=24), linked, unsubstituted + 24 D-alanine + 24 ATP => Anteisoheptadecanoyllipoteichoic acid (n=24), linked, D-alanine substituted + 24 AMP + 24 H2O + 24 Diphosphate  (cytosol)
   Genes: ERR2221217.contigs.RAST.CDS.166

28. Isotetradecanoyl-lipoteichoic acid synthesis n=24 unlinked D-alanine substituted
   24 D-alanine + 24 ATP + Isotetradecanoyllipoteichoic acid (n=24), linked, unsubstituted => 24 AMP + 24 H2O + Isotetradecanoyllipoteichoic acid (n=24), linked, D-alanine substituted + 24 Diphosphate  (cytosol)
   Genes: ERR2221217.contigs.RAST.CDS.166

29. Isopentadecanoyl-lipoteichoic acid synthesis n=24 unlinked D-alanine substituted
   24 D-alanine + 24 ATP + Isopentadecanoyllipoteichoic acid (n=24), linked, unsubstituted => 24 AMP + 24 H2O + Isopentadecanoyllipoteichoic acid (n=24), linked, D-alanine substituted + 24 Diphosphate  (cytosol)
   Genes: ERR2221217.contigs.RAST.CDS.166

30. Isohexadecanoyl-lipoteichoic acid synthesis n=24 unlinked D-alanine substituted
   24 D-alanine + 24 ATP + Isohexadecanoyllipoteichoic acid (n=24), linked, unsubstituted => 24 AMP + 24 H2O + Isohexadecanoyllipoteichoic acid (n=24), linked, D-alanine substituted + 24 Diphosphate  (cytosol)
   Genes: ERR2221217.contigs.RAST.CDS.166

31. Isoheptadecanoyl-lipoteichoic acid synthesis n=24 unlinked D-alanine substituted
   24 D-alanine + 24 ATP + Isoheptadecanoyllipoteichoic acid (n=24), linked, unsubstituted => 24 AMP + 24 H2O + Isoheptadecanoyllipoteichoic acid (n=24), linked, D-alanine substituted + 24 Diphosphate  (cytosol)
   Genes: ERR2221217.contigs.RAST.CDS.166

32. myristoyl-lipoteichoic acid synthesis (n=24), linked, N-acetylglucosamine substituted, EC 2.7.8.-
   Myristoyllipoteichoic acid (n=24), linked, unsubstituted + 24 UDP-N-acetyl-alpha-D-glucosamine(2-) <=> 24 H+ + Myristoyllipoteichoic acid (n=24), linked, N-acetyl-D-glucosamine + 24 UDP  (cytosol)
   Genes: ERR2221217.contigs.RAST.CDS.1079

33. palmitoyl-lipoteichoic acid synthesis (n=24), linked, N-acetylglucosamine substituted, EC 2.7.8.-
   Palmitoyllipoteichoic acid (n=24), linked, unsubstituted + 24 UDP-N-acetyl-alpha-D-glucosamine(2-) <=> 24 H+ + Palmitoyllipoteichoic acid (n=24), linked, N-acetyl-D-glucosamine + 24 UDP  (cytosol)
   Genes: ERR2221217.contigs.RAST.CDS.1079

34. stearoyl-lipoteichoic acid synthesis (n=24), linked, N-acetylglucosamine substituted, EC 2.7.8.-
   Stearoyllipoteichoic acid (n=24), linked, unsubstituted + 24 UDP-N-acetyl-alpha-D-glucosamine(2-) <=> 24 H+ + Stearoyllipoteichoic acid (n=24), linked, N-acetyl-D-glucosamine + 24 UDP  (cytosol)
   Genes: ERR2221217.contigs.RAST.CDS.1079

35. anteisopentadecanoyl-lipoteichoic acid synthesis (n=24), linked, N-acetylglucosamine substituted, EC 2.7.8.-
   Anteisopentadecanoyllipoteichoic acid (n=24), linked, unsubstituted + 24 UDP-N-acetyl-alpha-D-glucosamine(2-) <=> Anteisopentadecanoyllipoteichoic acid (n=24), linked, N-acetyl-D-glucosamine + 24 H+ + 24 UDP  (cytosol)
   Genes: ERR2221217.contigs.RAST.CDS.1079

36. anteisoheptadecanoyl-lipoteichoic acid synthesis (n=24), linked, N-acetylglucosamine substituted, EC 2.7.8.-
   Anteisoheptadecanoyllipoteichoic acid (n=24), linked, unsubstituted + 24 UDP-N-acetyl-alpha-D-glucosamine(2-) <=> Anteisoheptadecanoyllipoteichoic acid (n=24), linked, N-acetyl-D-glucosamine + 24 H+ + 24 UDP  (cytosol)
   Genes: ERR2221217.contigs.RAST.CDS.1079

37. isotetradecanoyl-lipoteichoic acid synthesis (n=24), linked, N-acetylglucosamine substituted, EC 2.7.8.-
   Isotetradecanoyllipoteichoic acid (n=24), linked, unsubstituted + 24 UDP-N-acetyl-alpha-D-glucosamine(2-) <=> 24 H+ + Isotetradecanoyllipoteichoic acid (n=24), linked, N-acetyl-D-glucosamine + 24 UDP  (cytosol)
   Genes: ERR2221217.contigs.RAST.CDS.1079

38. isopentadecanoyl-lipoteichoic acid synthesis (n=24), linked, N-acetylglucosamine substituted, EC 2.7.8.-
   Isopentadecanoyllipoteichoic acid (n=24), linked, unsubstituted + 24 UDP-N-acetyl-alpha-D-glucosamine(2-) <=> 24 H+ + Isopentadecanoyllipoteichoic acid (n=24), linked, N-acetyl-D-glucosamine + 24 UDP  (cytosol)
   Genes: ERR2221217.contigs.RAST.CDS.1079

39. isohexadecanoyl-lipoteichoic acid synthesis (n=24), linked, N-acetylglucosamine substituted, EC 2.7.8.-
   Isohexadecanoyllipoteichoic acid (n=24), linked, unsubstituted + 24 UDP-N-acetyl-alpha-D-glucosamine(2-) <=> 24 H+ + Isohexadecanoyllipoteichoic acid (n=24), linked, N-acetyl-D-glucosamine + 24 UDP  (cytosol)
   Genes: ERR2221217.contigs.RAST.CDS.1079

40. isoheptadecanoyl-lipoteichoic acid synthesis (n=24), linked, N-acetylglucosamine substituted, EC 2.7.8.-
   Isoheptadecanoyllipoteichoic acid (n=24), linked, unsubstituted + 24 UDP-N-acetyl-alpha-D-glucosamine(2-) <=> 24 H+ + Isoheptadecanoyllipoteichoic acid (n=24), linked, N-acetyl-D-glucosamine + 24 UDP  (cytosol)
   Genes: ERR2221217.contigs.RAST.CDS.1079

41. UDP-N-acetylenolpyruvoylglucosamine reductase, EC 1.1.1.158
   H+ + NADPH + UDP-N-acetyl-3-O-(1-carboxyvinyl)-D-glucosamine => NADP+ + UDP-N-acetylmuramate  (cytosol)
   Genes: ERR2221217.contigs.RAST.CDS.1258

42. UDP-N-acetylmuramoyl-L-alanine synthetase, EC 6.3.2.8
   L-alanine + ATP + UDP-N-acetylmuramate => ADP + H+ + phosphate + UDP-N-acetylmuramoyl-L-alanine  (cytosol)
   Genes: ERR2221217.contigs.RAST.CDS.923

43. UDP-N-acetylmuramoyl-L-alanyl-D-glutamate synthetase, EC 6.3.2.9
   ATP + D-Glutamate + UDP-N-acetylmuramoyl-L-alanine => ADP + H+ + phosphate + UDP-N-acetylmuramoyl-L-alanyl-D-glutamate  (cytosol)
   Genes: ERR2221217.contigs.RAST.CDS.1050

44. UDP-N-acetylmuramoyl-L-alanyl-D-glutamyl-meso-2,6-diaminopimelate synthetase, EC 6.3.2.13
   meso-2,6-Diaminoheptanedioate + ATP + UDP-N-acetylmuramoyl-L-alanyl-D-glutamate => ADP + H+ + phosphate + UDP-N-acetylmuramoyl-L-alanyl-D-gamma-glutamyl-meso-2,6-diaminopimelate  (cytosol)

45. UDP-N-acetylmuramoyl-L-alanyl-D-glutamyl-meso-2,6-diaminopimeloyl-D-alanyl-D-alanine synthetase, EC 6.3.2.15
   D-Alanyl-D-alanine + ATP + UDP-N-acetylmuramoyl-L-alanyl-D-gamma-glutamyl-meso-2,6-diaminopimelate => ADP + H+ + phosphate + UDP-N-acetylmuramoyl-L-alanyl-D-glutamyl-meso-2,6-diaminopimeloyl-D-alanyl-D-alanine  (cytosol)

46. Undecaprenyl diphosphate synthase, EC 2.5.1.31
   Farnesyl diphosphate + 8 Isopentenyl diphosphate => 8 Diphosphate + Undecaprenyl diphosphate  (cytosol)
   Genes: ERR2221217.contigs.RAST.CDS.2064

Genes: ERR2221217.contigs.RAST.CDS.1079, ERR2221217.contigs.RAST.CDS.163, ERR2221217.contigs.RAST.CDS.165, ERR2221217.contigs.RAST.CDS.164, ERR2221217.contigs.RAST.CDS.166, ERR2221217.contigs.RAST.CDS.2102, ERR2221217.contigs.RAST.CDS.513, ERR2221217.contigs.RAST.CDS.2985, ERR2221217.contigs.RAST.CDS.2157, ERR2221217.contigs.RAST.CDS.3356, ERR2221217.contigs.RAST.CDS.1049, ERR2221217.contigs.RAST.CDS.344, ERR2221217.contigs.RAST.CDS.1911, ERR2221217.contigs.RAST.CDS.2690, ERR2221217.contigs.RAST.CDS.887, ERR2221217.contigs.RAST.CDS.2121, ERR2221217.contigs.RAST.CDS.2211, ERR2221217.contigs.RAST.CDS.2122, ERR2221217.contigs.RAST.CDS.1051, ERR2221217.contigs.RAST.CDS.1050, ERR2221217.contigs.RAST.CDS.923, ERR2221217.contigs.RAST.CDS.1258, ERR2221217.contigs.RAST.CDS.2413, ERR2221217.contigs.RAST.CDS.2064

Subsystem: Cell wall biosynthesis